L-tryptophan biosynthesis in Jaminaea rosea

Class: Amino-acid biosynthesis. Proteins placed by automatic annotation (unreviewed entries).

Sub-pathway: L-tryptophan from chorismate
Step 4 of 5: indole-3-glycerol-phosphate synthase (EC 4.1.1.48); phosphoribosylanthranilate isomerase (EC 5.3.1.24); anthranilate synthase (EC 4.1.3.27). Genes: BDZ90DRAFT_269242 (A0A316UZN3)
  1-(2-carboxyphenylamino)-1-deoxy-D-ribulose 5-phosphate + H(+) = (1S,2R)-1-C-(indol-3-yl)glycerol 3-phosphate + CO2 + H2O [RHEA:23476]
  N-(5-phospho-beta-D-ribosyl)anthranilate = 1-(2-carboxyphenylamino)-1-deoxy-D-ribulose 5-phosphate [RHEA:21540]
  chorismate + L-glutamine = anthranilate + pyruvate + L-glutamate + H(+) [RHEA:21732]
Step 5 of 5: tryptophan synthase (EC 4.2.1.20). Genes: BDZ90DRAFT_250423 (A0A316UUV8)
  (1S,2R)-1-C-(indol-3-yl)glycerol 3-phosphate + L-serine = D-glyceraldehyde 3-phosphate + L-tryptophan + H2O [RHEA:10532]
